One subsystem of EMBL GEMs Krasilnikoviella flava DSM 21481, a genome-scale metabolic model of Krasilnikoviella flava DSM 21481: 3 reactions and 3 genes.
The model file names no subsystems; reactions are grouped by the subsystem or pathway that their identifiers have in BiGG, VMH, KEGG or MetaCyc, so a group may be only a fragment of its pathway.

reaction | equation | compartment | EC | gene rule | PMID
Acyl-CoA dehydrogenase (butanoyl-CoA) | Crotonoyl-CoA + H+ + NADH => Butanoyl-CoA + NAD+ | cytosol | 1.3.99.2 | WP_079572057.1 or WP_079575006.1 | -
Acyl-CoA dehydrogenase (hexanoyl-CoA) | H+ + Trans-Hex-2-enoyl-CoA + NADH => Hexanoyl-CoA (n-C6:0CoA) + NAD+ | cytosol | 1.3.1.44 | WP_079575006.1 | -
Fatty acid  CoA ligase  tetradecanoate | ATP + CoA + Tetradecanoate (n-C14:0) => AMP + Diphosphate + Tetradecanoyl-CoA (n-C14:0CoA) | cytosol | - | WP_079576768.1 | -

Genes: WP_079572057.1, WP_079575006.1, WP_079576768.1

Subsystem: Fatty Acid Degradation